Target: Ccdc47
Organism: Rattus norvegicus (translated from human by orthology)
Evidence: text mining, prediction, high-throughput screens or automatic expansion of pathway diagrams; not curated as such by hand
Identifier: Q5U2X6
Protein name: PAT complex subunit CCDC47

Text-mined or predicted regulation:
Foxa1 regulates transcription of Ccdc47 [PAZAR, DoRothEA confidence D; PMID 21572391]
Transcription factors without a cited paper, each regulates transcription of Ccdc47: Egr1, Esr1, Ets1, Gata3, Tfap2c [PAZAR, DoRothEA confidence D]; Max, Myc [ENCODE-proximal]; Nr2c2 [ReMap, DoRothEA confidence D]